Na+-translocating NADH dehydrogenase in Tepiditoga spiralis sy52

Genome GCF_014701195.1 (Thermotogota); 5 of 7 orthologous groups present.

- NqrB, Na+-transporting NADH:ubiquinone oxidoreductase, subunit NqrB (COG1805; EC 7.2.1.1): IGS63_RS04910 (WP_232521305.1, 292 aa)
  a ubiquinone + n Na(+)(in) + NADH + H(+) = a ubiquinol + n Na(+)(out) + NAD(+)
- NqrC, Na+-transporting NADH:ubiquinone oxidoreductase, subunit NqrC (COG2869; EC 7.2.1.1): IGS63_RS04905 (WP_190615885.1, 201 aa)
  a ubiquinone + n Na(+)(in) + NADH + H(+) = a ubiquinol + n Na(+)(out) + NAD(+)
- NqrD, Na+-transporting NADH:ubiquinone oxidoreductase, subunit NqrD (COG1347; EC 7.2.1.1): IGS63_RS04900 (WP_190615884.1, 200 aa)
  a ubiquinone + n Na(+)(in) + NADH + H(+) = a ubiquinol + n Na(+)(out) + NAD(+)
- NqrE, Na+-transporting NADH:ubiquinone oxidoreductase, subunit NqrE (COG2209; EC 7.2.1.1): IGS63_RS04895 (WP_190615883.1, 197 aa)
  a ubiquinone + n Na(+)(in) + NADH + H(+) = a ubiquinol + n Na(+)(out) + NAD(+)
- NqrF, Na+-transporting NADH:ubiquinone oxidoreductase, subunit NqrF (COG2871; EC 7.2.1.1): IGS63_RS04890 (WP_190615882.1, 365 aa)
  a ubiquinone + n Na(+)(in) + NADH + H(+) = a ubiquinol + n Na(+)(out) + NAD(+)
Not found in this genome: NqrA (COG1726), NqrM (COG2991)
